One subsystem of Path2Models BMID000000141130, a genome-scale metabolic model of Leuconostoc sp. (strain C2): 17 reactions and 24 genes.
The model assigns no subsystems; reactions are grouped by the KEGG pathway of their KEGG reaction, so a group may be only a fragment of its pathway. Arrows are two-way because the pipeline did not curate directions.

reaction | equation | compartment | EC | gene rule | PMID
ATP:L-aspartate 4-phosphotransferase | ATP + L-aspartate(1-) <-> 4-phosphonato-L-aspartic acid(2-) + ADP | intracellular | 2.7.2.4 | LGMK_02525 or MetaCyc_GHM6_504_MONOMER | -
L-Aspartate-4-semialdehyde:NADP+ oxidoreductase (phosphorylating) | H(+) + 4-phosphonato-L-aspartic acid(2-) + NADPH <-> L-aspartate 4-semialdehyde + NADP(+) + phosphate | intracellular | 1.2.1.11 | LGMK_08200 or MetaCyc_GHM6_1701_MONOMER | -
L-Homoserine:NAD+ oxidoreductase | H(+) + NADH(2-) + L-aspartate 4-semialdehyde <-> L-homoserine zwitterion + NAD(+) | intracellular | 1.1.1.3 | LGMK_02515 | -
L-homoserine:NADP+ oxidoreductase | H(+) + L-aspartate 4-semialdehyde + NADPH <-> L-homoserine zwitterion + NADP(+) | intracellular | 1.1.1.3 | LGMK_02515 or MetaCyc_GHM6_502_MONOMER | -
2,3,4,5-Tetrahydrodipicolinate:NADP+ oxidoreductase | H(+) + NADPH + (S)-2,3-dihydrodipicolinate <-> (S)-2,3,4,5-tetrahydrodipicolinate(2-) + NADP(+) | intracellular | 1.3.1.26 | LGMK_03250 | -
2,3,4,5-Tetrahydrodipicolinate:NAD+ oxidoreductase | H(+) + NADH(2-) + (S)-2,3-dihydrodipicolinate <-> (S)-2,3,4,5-tetrahydrodipicolinate(2-) + NAD(+) | intracellular | 1.3.1.26 | LGMK_03250 | -
Succinyl-CoA:2,3,4,5-tetrahydropyridine-2,6-dicarboxylate N-succinyltransferase | H2O + (S)-2,3,4,5-tetrahydrodipicolinate(2-) + succinyl-CoA(5-) <-> CoA + L-2-succinylamino-6-oxoheptanedioate(3-) | intracellular | 2.3.1.117 | LGMK_03265 | -
N-Succinyl-L-2,6-diaminoheptanedioate:2-oxoglutarate amino-transferase | L-2-succinylamino-6-oxoheptanedioate(3-) + L-glutamate <-> N-(3-carboxylatopropionyl)-LL-2,6-diaminopimelate(2-) + 2-oxoglutarate | intracellular | 2.6.1.17 | MetaCyc_GHM6_1281_MONOMER | -
R04467 | (S)-2-acetamido-6-oxopimelate(2-) + L-glutamate <-> N-acetyl-LL-2,6-diaminopimelate(1-) + 2-oxoglutarate | intracellular | 2.6.1.- | LGMK_02965 or LGMK_07640 | -
N6-Acetyl-LL-2,6-diaminoheptanedioate amidohydrolase | acetate + (2S,6S)-2,6-diaminopimelic acid dizwitterion <-> N-acetyl-LL-2,6-diaminopimelate(1-) + H2O | intracellular | 3.5.1.47 | LGMK_03260 | -
N-Succinyl-LL-2,6-diaminoheptanedioate amidohydrolase | succinate(2-) + (2S,6S)-2,6-diaminopimelic acid dizwitterion <-> N-(3-carboxylatopropionyl)-LL-2,6-diaminopimelate(2-) + H2O | intracellular | 3.5.1.18 | LGMK_01910 or MetaCyc_GHM6_383_MONOMER | -
R04336 | H(+) + H2O + (S)-2,3,4,5-tetrahydrodipicolinate(2-) <-> (S)-2-amino-6-oxopimelate | intracellular | 3.5.99.- | - | -
L-aspartate-4-semialdehyde hydro-lyase [adding pyruvate and cyclizing; (2S,4S)-4-hydroxy-2,3,4,5-tetrahydrodipicolinate-forming] | pyruvate + L-aspartate 4-semialdehyde <-> H(+) + H2O + (4S)-4-hydroxy-2,3,4,5-tetrahydro-(2S)-dipicolinate | intracellular | 4.3.3.-, 4.3.3.7 | LGMK_03255 or MetaCyc_GHM6_653_MONOMER | -
UDP-N-acetylmuramoyl-L-alanyl-D-glutamyl-meso-2,6-diaminoheptanedioate:D-alanyl-D-alanine ligase(ADP-forming) | H(+) + UDP-N-acetylmuramoyl-L-alanyl-D-glutamyl-6-carboxy-L-lysyl-D-alanyl-D-alanine + ADP + phosphate <-> UDP-N-acetylmuramoyl-L-alanyl-D-gamma-glutamyl-meso-2,6-diaminoheptanedioate(4-) + ATP + D-alanyl-D-alanine | intracellular | 6.3.2.10, 6.3.2.15 | LGMK_06620 or MetaCyc_GHM6_1370_MONOMER | -
UDP-N-acetylmuramoyl-L-alanyl-D-glutamate:(L)-meso-2,6-diaminoheptanedioate gamma-ligase (ADP-forming) | H(+) + UDP-N-acetylmuramoyl-L-alanyl-D-gamma-glutamyl-meso-2,6-diaminoheptanedioate(4-) + ADP + phosphate <-> ATP + meso-2,6-diaminopimelic acid dizwitterion + UDP-N-acetylmuramoyl-L-alanyl-D-glutamate(4-) | intracellular | 6.3.2.13 | LGMK_01360 or LGMK_04965 or MetaCyc_GHM6_276_MONOMER or MetaCyc_GHM6_1001_MONOMER | -
meso-2,6-diaminoheptanedioate carboxy-lyase (L-lysine-forming) | H(+) + meso-2,6-diaminopimelic acid dizwitterion <-> CO(2) + L-lysinium(1+) | intracellular | 4.1.1.20 | LGMK_03270 or MetaCyc_GHM6_656_MONOMER | -
LL-2,6-Diaminoheptanedioate 2-epimerase | (2S,6S)-2,6-diaminopimelic acid dizwitterion <-> meso-2,6-diaminopimelic acid dizwitterion | intracellular | 5.1.1.7 | - | -

Subsystem: Lysine biosynthesis